A KEGG organism pathway
Organism: Streptococcus ruminantium (Prokaryotes > Bacteria > Bacilli > Streptococcus)
Derived from the reference map by orthology, which does not show that the pathway is active here.

[Reaction sequence 1 (genes listed for only part of it)]
(1) L-Aspartate => 4-Phospho-L-aspartate. ATP + L-Aspartate <=> ADP + 4-Phospho-L-aspartate (R00480, EC 2.7.2.4). Catalysed by aspartate kinase: SR187_8120.
(2) 4-Phospho-L-aspartate => L-Aspartate 4-semialdehyde. L-Aspartate 4-semialdehyde + Orthophosphate + NADP+ <=> 4-Phospho-L-aspartate + NADPH + H+ (R02291, EC 1.2.1.11). Catalysed by aspartate-semialdehyde dehydrogenase: SR187_5605.
(3) L-Aspartate 4-semialdehyde => (2S,4S)-4-Hydroxy-2,3,4,5-tetrahydrodipicolinate. L-Aspartate 4-semialdehyde + Pyruvate <=> (2S,4S)-4-Hydroxy-2,3,4,5-tetrahydrodipicolinate + H2O (R10147, EC 4.3.3.7). Catalysed by 4-hydroxy-tetrahydrodipicolinate synthase: SR187_5600.
(4) (2S,4S)-4-Hydroxy-2,3,4,5-tetrahydrodipicolinate => 2,3,4,5-Tetrahydrodipicolinate. 2,3,4,5-Tetrahydrodipicolinate + NAD+ + H2O <=> (2S,4S)-4-Hydroxy-2,3,4,5-tetrahydrodipicolinate + NADH + H+ (R04198, EC 1.17.1.8). Catalysed by 4-hydroxy-tetrahydrodipicolinate reductase: SR187_5240. Alternatively: 2,3,4,5-Tetrahydrodipicolinate + NADP+ + H2O <=> (2S,4S)-4-Hydroxy-2,3,4,5-tetrahydrodipicolinate + NADPH + H+ (R04199, EC 1.17.1.8). Catalysed by 4-hydroxy-tetrahydrodipicolinate reductase: SR187_5240.
(5) 2,3,4,5-Tetrahydrodipicolinate => N-Acetyl-L-2-amino-6-oxopimelate. Reaction R04364. No gene is listed for this step.
(6) N-Acetyl-L-2-amino-6-oxopimelate => N6-Acetyl-LL-2,6-diaminoheptanedioate. N6-Acetyl-LL-2,6-diaminoheptanedioate + 2-Oxoglutarate <=> N-Acetyl-L-2-amino-6-oxopimelate + L-Glutamate (R04467, EC 2.6.1.-). Catalysed by aminotransferase: SR187_0235.
(7) N6-Acetyl-LL-2,6-diaminoheptanedioate <=> LL-2,6-Diaminoheptanedioate. N6-Acetyl-LL-2,6-diaminoheptanedioate + H2O <=> Acetate + LL-2,6-Diaminoheptanedioate (R02733, EC 3.5.1.47). Catalysed by N-acetyldiaminopimelate deacetylase: SR187_9420.
(8) LL-2,6-Diaminoheptanedioate <=> meso-2,6-Diaminoheptanedioate. Reaction R02735. No gene is listed for this step.
(9) meso-2,6-Diaminoheptanedioate => L-Lysine. meso-2,6-Diaminoheptanedioate <=> L-Lysine + CO2 (R00451, EC 4.1.1.20). Catalysed by diaminopimelate decarboxylase: SR187_7700.

[Reaction sequence 2 (genes listed for only part of it)]
(1) L-Aspartate => 4-Phospho-L-aspartate. Reaction R00480 (SR187_8120), as in step 1 of reaction sequence 1.
(2) 4-Phospho-L-aspartate => L-Aspartate 4-semialdehyde. Reaction R02291 (SR187_5605), as in step 2 of reaction sequence 1.
(3) L-Aspartate 4-semialdehyde => (2S,4S)-4-Hydroxy-2,3,4,5-tetrahydrodipicolinate. Reaction R10147 (SR187_5600), as in step 3 of reaction sequence 1.
(4) (2S,4S)-4-Hydroxy-2,3,4,5-tetrahydrodipicolinate => 2,3,4,5-Tetrahydrodipicolinate. Reaction R04198 (SR187_5240), as in step 4 of reaction sequence 1. Alternatively: Reaction R04199 (SR187_5240), as in step 4 of reaction sequence 1.
(5) 2,3,4,5-Tetrahydrodipicolinate => N-Succinyl-2-L-amino-6-oxoheptanedioate. Succinyl-CoA + 2,3,4,5-Tetrahydrodipicolinate + H2O <=> CoA + N-Succinyl-2-L-amino-6-oxoheptanedioate (R04365, EC 2.3.1.117). Catalysed by 2,3,4,5-tetrahydropyridine-2,6-dicarboxylate N-succinyltransferase: SR187_9425.
(6) N-Succinyl-2-L-amino-6-oxoheptanedioate <=> N-Succinyl-LL-2,6-diaminoheptanedioate. Reaction R04475. No gene is listed for this step.
(7) N-Succinyl-LL-2,6-diaminoheptanedioate => LL-2,6-Diaminoheptanedioate. N-Succinyl-LL-2,6-diaminoheptanedioate + H2O <=> Succinate + LL-2,6-Diaminoheptanedioate (R02734, EC 3.5.1.18). Catalysed by succinyl-diaminopimelate desuccinylase: SR187_7985, SR187_6840.
(8) LL-2,6-Diaminoheptanedioate <=> meso-2,6-Diaminoheptanedioate. Reaction R02735. No gene is listed for this step.
(9) meso-2,6-Diaminoheptanedioate => L-Lysine. Reaction R00451 (SR187_7700), as in step 9 of reaction sequence 1.

[Further reactions]
- UDP-N-acetylmuramoyl-L-alanyl-gamma-D-glutamyl-meso-2,6-diaminopimelate => UDP-N-acetylmuramoyl-L-alanyl-D-glutamyl-6-carboxy-L-lysyl-D-alanyl-D-alanine. ATP + UDP-N-acetylmuramoyl-L-alanyl-gamma-D-glutamyl-meso-2,6-diaminopimelate + D-Alanyl-D-alanine <=> ADP + Orthophosphate + UDP-N-acetylmuramoyl-L-alanyl-D-glutamyl-6-carboxy-L-lysyl-D-alanyl-D-alanine (R04617, EC 6.3.2.10). Catalysed by UDP-N-acetylmuramoyl-tripeptide--D-alanyl-D-alanine ligase: SR187_3025.
- L-Homoserine <=> L-Aspartate 4-semialdehyde. L-Homoserine + NAD+ <=> L-Aspartate 4-semialdehyde + NADH + H+ (R01773, EC 1.1.1.3). Catalysed by homoserine dehydrogenase: SR187_5350.
- L-Homoserine <=> L-Aspartate 4-semialdehyde. L-Homoserine + NADP+ <=> L-Aspartate 4-semialdehyde + NADPH + H+ (R01775, EC 1.1.1.3). Catalysed by homoserine dehydrogenase: SR187_5350.

The pathway described above: Lysine biosynthesis - Streptococcus ruminantium
KEGG pathway srq00300
Class: Metabolism > Amino acid metabolism
